Pathway: Various types of N-glycan biosynthesis - Chiloscyllium punctatum (brownbanded bambooshark)
KEGG pathway cpun00513
Organism: Chiloscyllium punctatum (brownbanded bambooshark) (Eukaryotes > Animals > other Vertebrates > Cartilaginous fishes)
Genes are placed on KEGG's reference pathway by orthology. The organism may not use every step.
Class: Metabolism > Glycan biosynthesis and metabolism

Reactions
- (Glc)3 (GlcNAc)2 (Man)9 (PP-Dol)1 + Protein asparagine => Dolichyl diphosphate + (Glc)3 (GlcNAc)2 (Man)9 (Asn)1. Protein asparagine + G00008 <=> Dolichyl diphosphate + G00009 (R05976, EC 2.4.99.18). Catalysed by dolichyl-diphosphooligosaccharide---protein glycosyltransferase subunit 4: ost4 (140485737); dolichyl-diphosphooligosaccharide---protein glycosyltransferase: stt3b (140464978), stt3a (140494099); dolichyl-diphosphooligosaccharide---protein glycosyltransferase subunit 1 (ribophorin I): rpn1 (140483571); dolichyl-diphosphooligosaccharide---protein glycosyltransferase subunit 2 (ribophorin II): rpn2 (140462938); dolichyl-diphosphooligosaccharide---protein glycosyltransferase subunit DAD1/OST2: dad1 (140477491); dolichyl-diphosphooligosaccharide---protein glycosyltransferase subunit DDOST/WBP1: ddost (140487082); dolichyl-diphosphooligosaccharide---protein glycosyltransferase subunit MAGT1/TUSC3: tusc3 (140476955), 140495999; oligosaccharyltransferase complex subunit OSTC: ostc (140459670); transmembrane protein 258: tmem258 (140493571); dolichyl-diphosphooligosaccharide--protein glycosyltransferase subunit KCP2: krtcap2 (140493225).
- (GlcNAc)2 (Man)9 (Asn)1 => (GlcNAc)2 (Man)8 (Asn)1. H2O + G00011 <=> D-Mannose + G10694 (R06722, EC 3.2.1.209). Catalysed by endoplasmic reticulum Man9GlcNAc2 1,2-alpha-mannosidase: man1b1b (140469208).
- (GlcNAc)2 (Man)8 (Asn)1 => (GlcNAc)2 (Man)5 (Asn)1. G10694 + 3 H2O <=> G00012 + 3 D-Mannose (R12479, EC 3.2.1.113). Catalysed by mannosyl-oligosaccharide alpha-1,2-mannosidase: 140453473, man1a1 (140461342), man1a2 (140486293).
- (GlcNAc)2 (Man)5 (Asn)1 => (GlcNAc)3 (Man)5 (Asn)1. UDP-N-acetyl-D-glucosamine + G00012 <=> UDP + G00013 (R05983, EC 2.4.1.101). Catalysed by alpha-1,3-mannosyl-glycoprotein beta-1,2-N-acetylglucosaminyltransferase: 140455255.
- (GlcNAc)3 (Man)5 (Asn)1 => (GlcNAc)3 (Man)3 (Asn)1. G00013 + 2 H2O <=> G00014 + 2 alpha-D-Mannose (R05984, EC 3.2.1.114). Catalysed by alpha-mannosidase II: man2a2 (140458384), man2a1 (140485346).
- (GlcNAc)3 (Man)3 (Asn)1 => (GlcNAc)4 (Man)3 (Asn)1. UDP-N-acetyl-D-glucosamine + G00014 <=> UDP + G00015 (R05985, EC 2.4.1.143). Catalysed by alpha-1,6-mannosyl-glycoprotein beta-1,2-N-acetylglucosaminyltransferase: mgat2 (140476218).
- (GlcNAc)4 (Man)3 (Asn)1 => Core fucose. GDP-L-fucose + G00015 <=> GDP + Core fucose (R05988, EC 2.4.1.68). Catalysed by glycoprotein 6-alpha-L-fucosyltransferase: 140476467.
- Core fucose => (Gal)2 (GlcNAc)4 (LFuc)1 (Man)3 (Asn)1. 2 UDP-D-galactose + Core fucose <=> 2 UDP + G00017 (R05989, EC 2.4.1.38). Catalysed by beta-1,4-galactosyltransferase 1: 140494754; beta-1,4-galactosyltransferase 2: b4galt2 (140479968); beta-1,4-galactosyltransferase 3: 140481494.
- (GlcNAc)3 (Man)3 (Asn)1 => (GlcNAc)3 (LFuc)1 (Man)3 (Asn)1. GDP-L-fucose + G00014 <=> GDP + G10770 (R09319, EC 2.4.1.68). Catalysed by glycoprotein 6-alpha-L-fucosyltransferase: 140476467.
- (Gal)1 (GlcNAc)3 (LFuc)1 (Man)3 (Asn)1 => (Gal)1 (GlcNAc)2 (LFuc)1 (Man)3 (Asn)1. G13057 + H2O <=> N-Acetyl-D-glucosamine + G13058 (R09323, EC 3.2.1.52). Catalysed by hexosaminidase: 140463944.
- UDP-N-acetyl-D-glucosamine + N-Acetyl-D-glucosaminyldiphosphodolichol <=> UDP + N,N'-Chitobiosyldiphosphodolichol (R05970, EC 2.4.1.141). Catalysed by beta-1,4-N-acetylglucosaminyltransferase: alg13 (140495681); beta-1,4-N-acetylglucosaminyltransferase: alg14 (140480050).
- GDP-D-mannose + N,N'-Chitobiosyldiphosphodolichol <=> GDP + G00003 (R05972, EC 2.4.1.142). Catalysed by beta-1,4-mannosyltransferase: alg1 (140464398).
- GDP-D-mannose + G00003 <=> GDP + G00004 (R05973, EC 2.4.1.132). Catalysed by alpha-1,3/alpha-1,6-mannosyltransferase: alg2 (140480562).
- UDP-N-acetyl-D-glucosamine + G00015 <=> UDP + G00020 (R05987, EC 2.4.1.145). Catalysed by alpha-1,3-mannosylglycoprotein beta-1,4-N-acetylglucosaminyltransferase A/B: mgat4a (140481204), 140485692, mgat4b (140491898).
- G00005 + GDP-D-mannose <=> G10526 + GDP (R06127, EC 2.4.1.131). Catalysed by alpha-1,2-mannosyltransferase: alg11 (140481239).
- G10526 + GDP-D-mannose <=> G00006 + GDP (R06128, EC 2.4.1.131). Catalysed by alpha-1,2-mannosyltransferase: alg11.
- GDP-D-mannose + G00004 <=> GDP + G00005 (R06238, EC 2.4.1.257). Catalysed by alpha-1,3/alpha-1,6-mannosyltransferase: alg2.
- Dolichyl phosphate D-mannose + G00006 <=> Dolichyl phosphate + G10595 (R06258, EC 2.4.1.258). Catalysed by alpha-1,3-mannosyltransferase: alg3 (140478839).
- Dolichyl phosphate D-mannose + G10596 <=> Dolichyl phosphate + G10597 (R06260, EC 2.4.1.260). Catalysed by alpha-1,6-mannosyltransferase: alg12 (140466851).
- Dolichyl phosphate D-mannose + G10597 <=> Dolichyl phosphate + G00007 (R06261, EC 2.4.1.261). Catalysed by alpha-1,2-mannosyltransferase: 140494165.

Interactions and regulation (reference wiring, genes placed by orthology)
- man1b1b is linked to man1a1/man1a2/140453473 [MAN1A_C] (relation type not given).
- man1a1/man1a2/140453473 [MAN1A_C] is linked to 140455255 [MGAT1] (relation type not given).
- 140455255 [MGAT1] is linked to man2a2/man2a1 (relation type not given).
- man2a2/man2a1 is linked to mgat2 (relation type not given).

Other genes on the map
- st3gal3a (140480015): N-acetyllactosaminide alpha-2,3-sialyltransferase (sialyltransferase 6) [K00781; EC 2.4.3.6]
- b4galnt3b (140458106): beta-1,4-N-acetylgalactosaminyltransferase 3 [K09656; EC 2.4.1.244]
- 140493483: beta-1,4-N-acetylgalactosaminyltransferase 4 [K09657; EC 2.4.1.244]
- 140453230: carbohydrate 4-sulfotransferase 8 [K09672; EC 2.8.2.-]
- 140476859: carbohydrate 4-sulfotransferase 9 [K09673; EC 2.8.2.-]
- hexb (140453401): hexosaminidase [K12373; EC 3.2.1.52]

Modules complete in this genome
- N-glycosylation by oligosaccharyltransferase (M00072)
